A KEGG organism pathway
Organism: Chryseobacterium capnotolerans (Prokaryotes > Bacteria > Bacteroidota > Chryseobacterium)
Derived from the reference map by orthology, which does not show that the pathway is active here.

Reaction sequence 1 (genes listed for only part of it):
(1) Phenylacetic acid => Phenylacetyl-CoA. ATP + Phenylacetic acid + CoA <=> AMP + Diphosphate + Phenylacetyl-CoA (R02539, EC 6.2.1.30). Catalysed by phenylacetate-CoA ligase: H5J24_19450, H5J24_24410.
(2) Phenylacetyl-CoA => 2-(1,2-Epoxy-1,2-dihydrophenyl)acetyl-CoA. Phenylacetyl-CoA + Oxygen + NADPH + H+ <=> 2-(1,2-Epoxy-1,2-dihydrophenyl)acetyl-CoA + H2O + NADP+ (R09838, EC 1.14.13.149). Catalysed by ring-1,2-phenylacetyl-CoA epoxidase subunit PaaA: paaA (H5J24_19440); ring-1,2-phenylacetyl-CoA epoxidase subunit PaaB: paaB (H5J24_19435); ring-1,2-phenylacetyl-CoA epoxidase subunit PaaC: paaC (H5J24_19430); ring-1,2-phenylacetyl-CoA epoxidase subunit PaaD: paaJ (H5J24_19420); ring-1,2-phenylacetyl-CoA epoxidase subunit PaaE: H5J24_19445.
(3) 2-(1,2-Epoxy-1,2-dihydrophenyl)acetyl-CoA <=> 2-Oxepin-2(3H)-ylideneacetyl-CoA (R09837, EC 5.3.3.18). Catalysed by 2-(1,2-epoxy-1,2-dihydrophenyl)acetyl-CoA isomerase: H5J24_19415.
(4) 2-Oxepin-2(3H)-ylideneacetyl-CoA => 3-Oxo-5,6-dehydrosuberyl-CoA semialdehyde. 2-Oxepin-2(3H)-ylideneacetyl-CoA + H2O <=> 3-Oxo-5,6-dehydrosuberyl-CoA semialdehyde (R09836, EC 3.3.2.12). Catalysed by oxepin-CoA hydrolase / 3-oxo-5,6-dehydrosuberyl-CoA semialdehyde dehydrogenase: paaZ (H5J24_19370).
(5) 3-Oxo-5,6-dehydrosuberyl-CoA semialdehyde => 3-Oxo-5,6-dehydrosuberyl-CoA. 3-Oxo-5,6-dehydrosuberyl-CoA semialdehyde + NADP+ + H2O <=> 3-Oxo-5,6-dehydrosuberyl-CoA + NADPH + H+ (R09820, EC 1.2.1.91). Catalysed by oxepin-CoA hydrolase / 3-oxo-5,6-dehydrosuberyl-CoA semialdehyde dehydrogenase: paaZ.
(6) 3-Oxo-5,6-dehydrosuberyl-CoA => 5-Carboxy-2-pentenoyl-CoA. 3-Oxo-5,6-dehydrosuberyl-CoA + CoA <=> 5-Carboxy-2-pentenoyl-CoA + Acetyl-CoA (R09839, EC 2.3.1.223). Catalysed by 2-(1,2-epoxy-1,2-dihydrophenyl)acetyl-CoA isomerase: H5J24_19415.
(7) 5-Carboxy-2-pentenoyl-CoA => (3S)-3-Hydroxyadipyl-CoA. Reaction R06942. No gene is listed for this step.
(8) (3S)-3-Hydroxyadipyl-CoA => 3-Oxoadipyl-CoA. (3S)-3-Hydroxyadipyl-CoA + NAD+ <=> 3-Oxoadipyl-CoA + NADH + H+ (R06941, EC 1.1.1.157, 1.1.1.35). Catalysed by 3-hydroxyacyl-CoA dehydrogenase: H5J24_04465; 3-hydroxybutyryl-CoA dehydrogenase: H5J24_04465, H5J24_06925, H5J24_19405.
(9) 3-Oxoadipyl-CoA => Succinyl-CoA. Reaction R00829. No gene is listed for this step.

Further reactions:
* Phenylacetyl-CoA => Phenylacetic acid. Phenylacetyl-CoA + H2O <=> Phenylacetic acid + CoA (R09840, EC 3.1.2.-). Catalysed by acyl-CoA thioesterase: H5J24_19395.
* Phenylpyruvate <=> L-Phenylalanine. L-Phenylalanine + 2-Oxoglutarate <=> Phenylpyruvate + L-Glutamate (R00694, EC 2.6.1.1, 2.6.1.9). Catalysed by aspartate aminotransferase: H5J24_02445, H5J24_08805, H5J24_11415; histidinol-phosphate aminotransferase: hisC (H5J24_10290).
* D-Phenylalanine => Phenylpyruvate. D-Phenylalanine + H2O + Quinone <=> Phenylpyruvate + Ammonia + Hydroquinone (R01374, EC 1.4.5.1). Catalysed by D-amino-acid dehydrogenase: H5J24_09710.
* Phenylpyruvate => 2-Hydroxyphenylacetate. Phenylpyruvate + Oxygen <=> 2-Hydroxyphenylacetate + CO2 (R01372, EC 1.13.11.27). Catalysed by 4-hydroxyphenylpyruvate dioxygenase: hppD (H5J24_17390).

This pathway is Phenylalanine metabolism - Chryseobacterium capnotolerans.
KEGG pathway ccao00360
Class: Metabolism > Amino acid metabolism
